Lipoprotein biosynthesis (N-acyl transfer) in Mucilaginibacter rubeus

Class: Protein modification. Proteins placed by automatic annotation (unreviewed entries).

Member: apolipoprotein N-acyltransferase (EC 2.3.1.269). Genes: lnt (DEO27_024895, A0A5C1I6U8)
  N-terminal S-1,2-diacyl-sn-glyceryl-L-cysteinyl-[lipoprotein] + a glycerophospholipid = N-acyl-S-1,2-diacyl-sn-glyceryl-L-cysteinyl-[lipoprotein] + a 2-acyl-sn-glycero-3-phospholipid + H(+) [RHEA:48228]
